One subsystem of Gut microbiome atlas model msp_0445, a genome-scale metabolic model of unclassified Ruminococcus (metagenomic species pangenome msp_0445): 3 reactions.
The model file names no subsystems; reactions are grouped by the subsystem or pathway that their identifiers have in BiGG, VMH, KEGG or MetaCyc, so a group may be only a fragment of its pathway.

reaction | equation | compartment | EC | gene rule | PMID
ATP:D-fructose-6-phosphate 1-phosphotransferase | ATP + D-fructose-6-phosphate => ADP + D-fructose-1,6-bisphosphate | cytosol | 2.7.1.11 | - | -
D-Fructose-1,6-bisphosphate D-glyceraldehyde-3-phosphate-lyase | D-fructose-1,6-bisphosphate <=> Glycerone-phosphate + Glyceraldehyde3-phosphate | cytosol | 4.1.2.13 | - | -
rxn07849 | H2O + Formylmethanofuran <=> Formate + Methanofuran | cytosol | 1.2.99.5 | - | -

Subsystem: Methane metabolism